L-threonine biosynthesis in Maribacter caenipelagi

Class: Amino-acid biosynthesis. Proteins placed by automatic annotation (unreviewed entries).

Sub-pathway: L-threonine from L-aspartate
Step 1 of 5: aspartate kinase (EC 2.7.2.4). Genes: DFQ03_0692 (A0A4R7DC43)
  L-aspartate + ATP = 4-phospho-L-aspartate + ADP [RHEA:23776]
Step 1 of 5: aspartate kinase (EC 2.7.2.4); homoserine dehydrogenase (EC 1.1.1.3). Genes: DFQ03_3760 (A0A4R7CUH2), DFQ03_2439 (A0A4R7D097)
  L-aspartate + ATP = 4-phospho-L-aspartate + ADP [RHEA:23776]
  L-homoserine + NAD(+) = L-aspartate 4-semialdehyde + NADH + H(+) [RHEA:15757]
  L-homoserine + NADP(+) = L-aspartate 4-semialdehyde + NADPH + H(+) [RHEA:15761]
Step 2 of 5: aspartate-semialdehyde dehydrogenase (EC 1.2.1.11). Genes: asd (DFQ03_0201, A0A4V3E2T2)
  L-aspartate 4-semialdehyde + phosphate + NADP(+) = 4-phospho-L-aspartate + NADPH + H(+) [RHEA:24284]
Step 4 of 5: homoserine kinase (EC 2.7.1.39). Genes: thrB (DFQ03_2440, A0A4R7D3Z7)
  L-homoserine + ATP = O-phospho-L-homoserine + ADP + H(+) [RHEA:13985]
Step 5 of 5: threonine synthase (EC 4.2.3.1). Genes: DFQ03_2441 (A0A4R7D3Y2)
  O-phospho-L-homoserine + H2O = L-threonine + phosphate [RHEA:10840]
